Organism: Halomonas elongata DSM 2581. Proteins placed by automatic annotation (unreviewed entries).

Sub-pathway: 7,8-diaminononanoate from 8-amino-7-oxononanoate (SAM route)
Step 1 of 1: adenosylmethionine--8-amino-7-oxononanoate transaminase (EC 2.6.1.62). Genes: bioA (HELO_2155, E1VAJ3)
  (8S)-8-amino-7-oxononanoate + S-adenosyl-L-methionine = S-adenosyl-4-methylsulfanyl-2-oxobutanoate + (7R,8S)-7,8-diammoniononanoate [RHEA:16861]

Sub-pathway: biotin from 7,8-diaminononanoate
Step 1 of 2: dethiobiotin synthase (EC 6.3.3.3). Genes: bioD (HELO_2166, E1VAK4)
  (7R,8S)-7,8-diammoniononanoate + CO2 + ATP = (4R,5S)-dethiobiotin + ADP + phosphate + 3 H(+) [RHEA:15805]
Step 2 of 2: biotin synthase (EC 2.8.1.6). Genes: bioB (HELO_2170, E1VAK8)
  (4R,5S)-dethiobiotin + (sulfur carrier)-SH + 2 reduced [2Fe-2S]-[ferredoxin] + 2 S-adenosyl-L-methionine = (sulfur carrier)-H + biotin + 2 5'-deoxyadenosine + 2 L-methionine + 2 oxidized [2Fe-2S]-[ferredoxin] [RHEA:22060]

Not placed at a step:
Member: malonyl-[acyl-carrier protein] O-methyltransferase (EC 2.1.1.197). Genes: bioC (HELO_2167, E1VAK5)
  malonyl-[ACP] + S-adenosyl-L-methionine = malonyl-[ACP] methyl ester + S-adenosyl-L-homocysteine [RHEA:17105]
Member: 8-amino-7-oxononanoate synthase (EC 2.3.1.47). Genes: bioF (HELO_2169, E1VAK7)
  6-carboxyhexanoyl-[ACP] + L-alanine + H(+) = (8S)-8-amino-7-oxononanoate + holo-[ACP] + CO2 [RHEA:42288]

Pathway: biotin biosynthesis (cofactor biosynthesis) in Halomonas elongata DSM 2581.
